Pyrimidine catabolism in Coprococcus catus GD 7
Subsystem of AGORA2 Coprococcus catus GD 7, a genome-scale metabolic model of Coprococcus catus GD 7, version 2.01. It holds 19 reactions and 14 genes.

reaction | equation | compartment | EC | gene rule | PMID
Cytosine Deaminase | cytosine + H2O + H+ => Ammonium + uracil | cytosol | 3.5.4.1 | g.3102.peg.2827 | -
Pyrimidine-Nucleoside Phosphorylase (Uracil) | phosphate + Uridine <=> alpha-D-Ribose 1-phosphate + uracil | cytosol | 2.4.2.2, 2.4.2.3 | g.3102.peg.1354 | -
dCMP deaminase irreversible | dCMP + H2O + H+ => dUMP + Ammonium | cytosol | - | g.3102.peg.2795 | -
5-Nucleotidase (dUMP) | dUMP + H2O => Deoxyuridine + phosphate | cytosol | 3.1.3.5, 3.1.3.89 | g.3102.peg.2647 | -
dCTP aminohydrolase (dUMP-forming) | dCTP + 2 H2O => dUMP + Ammonium + Diphosphate | cytosol | - | g.3102.peg.1496 | -
NAD dependent dihydoorotic acid dehydrogenase | (S)-dihydroorotate + NAD+ => H+ + NADH + Orotate | cytosol | - | 717962.3.2781_10.peg or 717962.3.2782_11.peg | -
Dihydropyrimidinase (5, 6-Dihydrouracil) | 5,6-dihydrouracil + H2O => N-carbamoyl-beta-alaninate + H+ | cytosol | 3.5.2.2 | g.3102.peg.259 | -
DUTP Diphosphatase | dUTP + H2O => dUMP + H+ + Diphosphate | cytosol | 3.6.1.-, 3.6.1.23, 3.6.1.9 | (g.3102.peg.1404 or g.3102.peg.1943) or g.3102.peg.1621 | -
5-Methylcytosine aminohydrolase | 5-Methylcytosine + H2O + H+ => Ammonium + Thymine | cytosol | 3.5.4.1 | g.3102.peg.2827 | -
5, 6-Dihydrothymine:NAD+ Oxidoreductase | H+ + NADH + Thymine => 5,6-dihydrothymine + NAD+ | cytosol | 1.3.1.1 | g.3102.peg.215 | -
Dihydropyrimidinase (Dihydrothymine) | 5,6-dihydrothymine + H2O => 3-Ureidoisobutyrate + H+ | cytosol | 3.5.2.2 | g.3102.peg.259 | -
5-Nucleotidase (dCMP) | dCMP + H2O => Deoxycytidine + phosphate | cytosol | 3.1.3.5, 3.1.3.89 | g.3102.peg.2647 | -
Deoxycytidine Deaminase | Deoxycytidine + H2O + H+ => Deoxyuridine + Ammonium | cytosol | 3.5.4.5 | g.3102.peg.1496 or g.3102.peg.1540 | -
5-Nucleotidase (CMP) | CMP + H2O => Cytidine + phosphate | cytosol | 3.1.3.5, 3.1.3.91 | g.3102.peg.2647 | -
Cytidine Deaminase | Cytidine + H2O + H+ => Ammonium + Uridine | cytosol | 3.5.4.5 | g.3102.peg.1496 or g.3102.peg.1540 | -
5-Nucleotidase (dTMP) | dTMP + H2O => phosphate + Thymidine | cytosol | 3.1.3.35, 3.1.3.5, 3.1.3.89 | g.3102.peg.2647 | -
P1,P4-Bis(5-nucleosyl)-tetraphosphate nucleotidohydrolase | H2O + P1,P4-Bis(5-uridyl) tetraphosphate; UppppU <=> 2 H+ + UMP + UTP | cytosol | 3.6.1.17 | g.3102.peg.336 | -
5-Nucleotidase (UMP) | H2O + UMP => phosphate + Uridine | cytosol | 3.1.3.5 | g.3102.peg.2647 | -
5, 6-Dihydrouracil:NAD+ Oxidoreductase | 5,6-dihydrouracil + NAD+ => H+ + NADH + uracil | cytosol | 1.3.1.1 | g.3102.peg.215 | -